A KEGG organism pathway
Organism: Nibricoccus aquaticus HZ-65 (Prokaryotes > Bacteria > Verrucomicrobiota > Nibricoccus)
Projected from a reference pathway through KEGG orthologs, so not all of it need apply to this organism.

[Reaction sequence 1 (genes listed for only part of it)]
(1) Sulfur-carrier protein => Adenylyl-[sulfur-carrier protein]. Reaction R07459. No gene is listed for this step.
(2) Adenylyl-[sulfur-carrier protein] => Thiocarboxy-[sulfur-carrier protein]. Reaction R07461. No gene is listed for this step.
(3) New starting compound: L-Tyrosine => Iminoglycine. L-Tyrosine + S-Adenosyl-L-methionine + Reduced acceptor <=> Iminoglycine + 4-Cresol + 5'-Deoxyadenosine + L-Methionine + Acceptor (R10246, EC 4.1.99.19). Catalysed by 2-iminoacetate synthase: CMV30_14530.
(4) 1-Deoxy-D-xylulose 5-phosphate + Iminoglycine + Thiocarboxy-[sulfur-carrier protein] => 2-[(2R,5Z)-2-Carboxy-4-methylthiazol-5(2H)-ylidene]ethyl phosphate. 1-Deoxy-D-xylulose 5-phosphate + Iminoglycine + Thiocarboxy-[sulfur-carrier protein] <=> 2-[(2R,5Z)-2-Carboxy-4-methylthiazol-5(2H)-ylidene]ethyl phosphate + Sulfur-carrier protein + 2 H2O (R10247, EC 2.8.1.10). Catalysed by thiazole synthase: CMV30_14525.
(5) 2-[(2R,5Z)-2-Carboxy-4-methylthiazol-5(2H)-ylidene]ethyl phosphate => 2-(2-Carboxy-4-methylthiazol-5-yl)ethyl phosphate. Reaction R09977. No gene is listed for this step.
(6) New starting compound: Aminoimidazole ribotide => 4-Amino-2-methyl-5-(phosphooxymethyl)pyrimidine. Aminoimidazole ribotide + S-Adenosyl-L-methionine <=> 4-Amino-2-methyl-5-(phosphooxymethyl)pyrimidine + 5'-Deoxyadenosine + L-Methionine + Formate + CO (R03472, EC 4.1.99.17). Catalysed by phosphomethylpyrimidine synthase: CMV30_14505.
(7) 4-Amino-2-methyl-5-(phosphooxymethyl)pyrimidine => 4-Amino-5-hydroxymethyl-2-methylpyrimidine diphosphate. ATP + 4-Amino-2-methyl-5-(phosphooxymethyl)pyrimidine <=> ADP + 4-Amino-5-hydroxymethyl-2-methylpyrimidine diphosphate (R04509, EC 2.7.4.7). Catalysed by hydroxymethylpyrimidine/phosphomethylpyrimidine kinase: thiD (CMV30_14535).
(8) 4-Amino-5-hydroxymethyl-2-methylpyrimidine diphosphate + 2-(2-Carboxy-4-methylthiazol-5-yl)ethyl phosphate => Thiamin monophosphate. 4-Amino-5-hydroxymethyl-2-methylpyrimidine diphosphate + 2-(2-Carboxy-4-methylthiazol-5-yl)ethyl phosphate <=> Thiamin monophosphate + Diphosphate + CO2 (R10712, EC 2.5.1.3). Catalysed by thiamine-phosphate pyrophosphorylase: CMV30_14515, thiE (CMV30_14520).
(9) Thiamin monophosphate => Thiamin diphosphate. ATP + Thiamin monophosphate <=> ADP + Thiamin diphosphate (R00617, EC 2.7.4.16). Catalysed by thiamine-monophosphate kinase: CMV30_02110.

[Reaction sequence 2 (genes listed for only part of it)]
(1) 5-(2-Hydroxyethyl)-4-methylthiazole => 4-Methyl-5-(2-phosphooxyethyl)thiazole. Reaction R04448. No gene is listed for this step.
(2) New starting compound: 4-Amino-5-hydroxymethyl-2-methylpyrimidine => 4-Amino-2-methyl-5-(phosphooxymethyl)pyrimidine. ATP + 4-Amino-5-hydroxymethyl-2-methylpyrimidine <=> ADP + 4-Amino-2-methyl-5-(phosphooxymethyl)pyrimidine (R03471, EC 2.7.1.49). Catalysed by hydroxymethylpyrimidine/phosphomethylpyrimidine kinase: thiD.
(3) 4-Amino-2-methyl-5-(phosphooxymethyl)pyrimidine => 4-Amino-5-hydroxymethyl-2-methylpyrimidine diphosphate. Reaction R04509 (thiD), as in step 7 of reaction sequence 1.
(4) 4-Amino-5-hydroxymethyl-2-methylpyrimidine diphosphate + 4-Methyl-5-(2-phosphooxyethyl)thiazole => Thiamin monophosphate. 4-Amino-5-hydroxymethyl-2-methylpyrimidine diphosphate + 4-Methyl-5-(2-phosphooxyethyl)thiazole <=> Diphosphate + Thiamin monophosphate (R03223, EC 2.5.1.3). Catalysed by thiamine-phosphate pyrophosphorylase: CMV30_14515, thiE.

[Further reactions]
- Glycine => Iminoglycine. Glycine + Oxygen <=> Iminoglycine + Hydrogen peroxide (R07463, EC 1.4.3.19). Catalysed by glycine oxidase: CMV30_04305.
- Thiamin monophosphate => Thiamine. Thiamin monophosphate + H2O <=> Thiamine + Orthophosphate (R02135, EC 3.1.3.100). Catalysed by ribosome biogenesis GTPase / thiamine phosphate phosphatase: rsgA (CMV30_16305).
- Thiamin diphosphate => Thiamin monophosphate. Thiamin diphosphate + H2O <=> Thiamin monophosphate + Orthophosphate (R00615, EC 3.6.1.-). Catalysed by ribosome biogenesis GTPase / thiamine phosphate phosphatase: rsgA.
- Thiamin diphosphate => Thiamin triphosphate. Thiamin diphosphate + ADP <=> Thiamin triphosphate + AMP (R11319, EC 2.7.4.3). Catalysed by adenylate kinase: CMV30_06810, CMV30_05315.
- D-Glyceraldehyde 3-phosphate + Pyruvate => 1-Deoxy-D-xylulose 5-phosphate. Pyruvate + D-Glyceraldehyde 3-phosphate <=> 1-Deoxy-D-xylulose 5-phosphate + CO2 (R05636, EC 2.2.1.7). Catalysed by 1-deoxy-D-xylulose-5-phosphate synthase: dxs (CMV30_12460).
- [Enzyme]-cysteine + L-Cysteine => [Enzyme]-S-sulfanylcysteine. [Enzyme]-cysteine + L-Cysteine <=> [Enzyme]-S-sulfanylcysteine + L-Alanine (R07460, EC 2.8.1.7). Catalysed by cysteine desulfurase: CMV30_15430.

The pathway described above: Thiamine metabolism - Nibricoccus aquaticus HZ-65
KEGG pathway vbh00730
Class: Metabolism > Metabolism of cofactors and vitamins
